UMP biosynthesis via de novo pathway in Enterovibrio norvegicus FF-454

Class: Pyrimidine metabolism. Proteins placed by automatic annotation (unreviewed entries).

Sub-pathway: (S)-dihydroorotate from bicarbonate
Step 1 of 3: carbamoyl-phosphate synthase (glutamine-hydrolyzing) (EC 6.3.5.5); glutaminase (EC 3.5.1.2). Genes: carA (A1OK_05285, A0A1E5BWB3)
  hydrogencarbonate + L-glutamine + 2 ATP + H2O = carbamoyl phosphate + L-glutamate + 2 ADP + phosphate + 2 H(+) [RHEA:18633]
  L-glutamine + H2O = L-glutamate + NH4(+) [RHEA:15889]
Step 1 of 3: carbamoyl-phosphate synthase (glutamine-hydrolyzing) (EC 6.3.5.5); carbamoyl-phosphate synthase (ammonia) (EC 6.3.4.16). Genes: carB (A1OK_05280, A0A1E5BXB4)
  hydrogencarbonate + L-glutamine + 2 ATP + H2O = carbamoyl phosphate + L-glutamate + 2 ADP + phosphate + 2 H(+) [RHEA:18633]
  hydrogencarbonate + NH4(+) + 2 ATP = carbamoyl phosphate + 2 ADP + phosphate + 2 H(+) [RHEA:18029]
Step 2 of 3: aspartate carbamoyltransferase (EC 2.1.3.2). Genes: pyrB (A1OK_10645, A0A1E5C4E4)
  carbamoyl phosphate + L-aspartate = N-carbamoyl-L-aspartate + phosphate + H(+) [RHEA:20013]
Step 3 of 3: dihydroorotase (EC 3.5.2.3). Genes: pyrC (A1OK_12615, A0A1E5C3B3)
  (S)-dihydroorotate + H2O = N-carbamoyl-L-aspartate + H(+) [RHEA:24296]

Sub-pathway: orotate from (S)-dihydroorotate (quinone route)
Step 1 of 1: dihydroorotate dehydrogenase (quinone) (EC 1.3.5.2). Genes: pyrD (A1OK_01500, A0A1E5C9P1)
  (S)-dihydroorotate + a quinone = orotate + a quinol [RHEA:30187]

Sub-pathway: UMP from orotate
Step 1 of 2: orotate phosphoribosyltransferase (EC 2.4.2.10). Genes: pyrE (A1OK_00215, A0A1E5CFY4)
  orotidine 5'-phosphate + diphosphate = orotate + 5-phospho-alpha-D-ribose 1-diphosphate [RHEA:10380]
Step 2 of 2: orotidine-5'-phosphate decarboxylase (EC 4.1.1.23). Genes: pyrF (A1OK_13520, A0A1E5C2J6)
  orotidine 5'-phosphate + H(+) = UMP + CO2 [RHEA:11596]
